Organism: Paracoccidioides brasiliensis. Proteins placed by automatic annotation (unreviewed entries).

Other members. Genes: PADG_05664 (C1GEH8)

Pathway: L-arabinan degradation (glycan metabolism) in Paracoccidioides brasiliensis.
